A KEGG organism pathway
Organism: Ignatzschineria rhizosphaerae (Prokaryotes > Bacteria > other Gammaproteobacteria > Ignatzschineria)
The steps and any description are KEGG's general ones. This genome's genes are matched to them by orthology.
Only part of this genome's gene assignments is listed here.

Interactions and regulation (reference wiring, genes placed by orthology):
MMG00_06900 [acrA]/MMG00_09490 [acrA] binds MMG00_06895 [acrB]/MMG00_09485 [acrB].
lpxA activates KDO2-lipid A.

Genes:
lpxA (MMG00_07965): acyl-ACP--UDP-N-acetylglucosamine O-acyltransferase [K00677; EC 2.3.1.129]
MMG00_02825: N-acetylmuramoyl-L-alanine amidase [K01448; EC 3.5.1.28]
MMG00_06900: efflux RND transporter periplasmic adaptor subunit [K03585]
MMG00_09490: efflux RND transporter periplasmic adaptor subunit [K03585]
MMG00_07885: thiol:disulfide interchange protein DsbA/DsbL [K03673; EC 1.8.4.15]
MMG00_11275: peptidylprolyl isomerase [K03767; EC 5.2.1.8]
MMG00_11730: Do family serine endopeptidase [K04771; EC 3.4.21.107]
MMG00_00035: ATP-binding protein [K07640; EC 2.7.13.3]
MMG00_06895: efflux RND transporter permease subunit [K18138]
MMG00_09485: efflux RND transporter permease subunit [K18138]

Name of this pathway: Cationic antimicrobial peptide (CAMP) resistance - Ignatzschineria rhizosphaerae
KEGG pathway ign01503
Class: Human Diseases > Drug resistance: antimicrobial

Cationic antimicrobial peptides (CAMPs) play an important role in host defense against microbial infection and are key components of the innate immune response. These are found among all classes of life ranging from prokaryotes to humans. In addition to the natural peptides, thousands of synthetic variants have been produced. CAMPs weaken the integrity of the bacterial inner and outer membranes and subsequently kill bacterial cells. On the other hand, bacteria have developed a number of mechanisms against CAMPs. These resistance mechanisms include decreased affinity to CAMPs by substitution of anionic cell surface constituents with cationic molecules; biosynthesis and crosslinking of cell envelope components; external trapping mechanisms that bind or neutralize the CAMPs by direct secretion of proteins, or the release of CAMPs binding molecules from the host cell surface; membrane efflux pumps; and production of peptidases.
